A KEGG organism pathway
Organism: Coccomyxa subellipsoidea (Eukaryotes > Plants > Green algae > Trebouxiophyceae)
Genes are placed on KEGG's reference pathway by orthology. The organism may not use every step.

Reaction sequence 1:
(1) Acetyl-[acyl-carrier protein] + Malonyl-[acyl-carrier protein] => Acetoacetyl-[acp]. Acetyl-[acyl-carrier protein] + Malonyl-[acyl-carrier protein] <=> Acetoacetyl-[acp] + CO2 + Acyl-carrier protein (R04355, EC 2.3.1.179, 2.3.1.85). Catalysed by fatty acid synthase, animal type: COCSUDRAFT_42572, COCSUDRAFT_44339, COCSUDRAFT_47508, COCSUDRAFT_49000, COCSUDRAFT_58178, COCSUDRAFT_58179, COCSUDRAFT_58181; 3-oxoacyl-[acyl-carrier-protein] synthase II: COCSUDRAFT_11277, COCSUDRAFT_54810, COCSUDRAFT_54967.
(2) Acetoacetyl-[acp] <=> (3R)-3-Hydroxybutanoyl-[acyl-carrier protein]. (3R)-3-Hydroxybutanoyl-[acyl-carrier protein] + NADP+ <=> Acetoacetyl-[acp] + NADPH + H+ (R04533, EC 1.1.1.100, 2.3.1.85). Catalysed by 3-oxoacyl-[acyl-carrier protein] reductase: COCSUDRAFT_31421, COCSUDRAFT_33281; fatty acid synthase, animal type: COCSUDRAFT_42572, COCSUDRAFT_44339, COCSUDRAFT_47508, COCSUDRAFT_49000, COCSUDRAFT_58178, COCSUDRAFT_58179, COCSUDRAFT_58181.
(3) (3R)-3-Hydroxybutanoyl-[acyl-carrier protein] <=> But-2-enoyl-[acyl-carrier protein]. (3R)-3-Hydroxybutanoyl-[acyl-carrier protein] <=> But-2-enoyl-[acyl-carrier protein] + H2O (R04428, EC 2.3.1.85, 4.2.1.59). Catalysed by fatty acid synthase, animal type: COCSUDRAFT_42572, COCSUDRAFT_44339, COCSUDRAFT_47508, COCSUDRAFT_49000, COCSUDRAFT_58178, COCSUDRAFT_58179, COCSUDRAFT_58181; 3-hydroxyacyl-[acyl-carrier-protein] dehydratase: COCSUDRAFT_53697.
(4) But-2-enoyl-[acyl-carrier protein] <=> Butyryl-[acp]. Butyryl-[acp] + NAD+ <=> But-2-enoyl-[acyl-carrier protein] + NADH + H+ (R04429, EC 1.3.1.9). Catalysed by enoyl-[acyl-carrier protein] reductase I: COCSUDRAFT_65820. Alternatively: Butyryl-[acp] + NADP+ <=> But-2-enoyl-[acyl-carrier protein] + NADPH + H+ (R04430, EC 1.3.1.10, 2.3.1.85, 1.3.1.-). Catalysed by enoyl-[acyl-carrier protein] reductase I: COCSUDRAFT_65820; fatty acid synthase, animal type: COCSUDRAFT_42572, COCSUDRAFT_44339, COCSUDRAFT_47508, COCSUDRAFT_49000, COCSUDRAFT_58178, COCSUDRAFT_58179, COCSUDRAFT_58181; mitochondrial enoyl-[acyl-carrier protein] reductase / trans-2-enoyl-CoA reductase: COCSUDRAFT_30456.
(5) Butyryl-[acp] + Malonyl-[acyl-carrier protein] => 3-Oxohexanoyl-[acp]. Butyryl-[acp] + Malonyl-[acyl-carrier protein] <=> 3-Oxohexanoyl-[acp] + CO2 + Acyl-carrier protein (R04952, EC 2.3.1.179, 2.3.1.85). Catalysed by fatty acid synthase, animal type: COCSUDRAFT_42572, COCSUDRAFT_44339, COCSUDRAFT_47508, COCSUDRAFT_49000, COCSUDRAFT_58178, COCSUDRAFT_58179, COCSUDRAFT_58181; 3-oxoacyl-[acyl-carrier-protein] synthase II: COCSUDRAFT_11277, COCSUDRAFT_54810, COCSUDRAFT_54967.
(6) 3-Oxohexanoyl-[acp] <=> (3R)-3-Hydroxyhexanoyl-[acyl-carrier protein]. (3R)-3-Hydroxyhexanoyl-[acyl-carrier protein] + NADP+ <=> 3-Oxohexanoyl-[acp] + NADPH + H+ (R04953, EC 1.1.1.100, 2.3.1.85). Catalysed by 3-oxoacyl-[acyl-carrier protein] reductase: COCSUDRAFT_31421, COCSUDRAFT_33281; fatty acid synthase, animal type: COCSUDRAFT_42572, COCSUDRAFT_44339, COCSUDRAFT_47508, COCSUDRAFT_49000, COCSUDRAFT_58178, COCSUDRAFT_58179, COCSUDRAFT_58181.
(7) (3R)-3-Hydroxyhexanoyl-[acyl-carrier protein] <=> trans-Hex-2-enoyl-[acp]. (3R)-3-Hydroxyhexanoyl-[acyl-carrier protein] <=> trans-Hex-2-enoyl-[acp] + H2O (R04954, EC 2.3.1.85, 4.2.1.59). Catalysed by fatty acid synthase, animal type: COCSUDRAFT_42572, COCSUDRAFT_44339, COCSUDRAFT_47508, COCSUDRAFT_49000, COCSUDRAFT_58178, COCSUDRAFT_58179, COCSUDRAFT_58181; 3-hydroxyacyl-[acyl-carrier-protein] dehydratase: COCSUDRAFT_53697.
(8) trans-Hex-2-enoyl-[acp] <=> Hexanoyl-[acp]. Hexanoyl-[acp] + NAD+ <=> trans-Hex-2-enoyl-[acp] + NADH + H+ (R04955, EC 1.3.1.9). Catalysed by enoyl-[acyl-carrier protein] reductase I: COCSUDRAFT_65820. Alternatively: Hexanoyl-[acp] + NADP+ <=> trans-Hex-2-enoyl-[acp] + NADPH + H+ (R04956, EC 1.3.1.10, 2.3.1.85, 1.3.1.-). Catalysed by enoyl-[acyl-carrier protein] reductase I: COCSUDRAFT_65820; fatty acid synthase, animal type: COCSUDRAFT_42572, COCSUDRAFT_44339, COCSUDRAFT_47508, COCSUDRAFT_49000, COCSUDRAFT_58178, COCSUDRAFT_58179, COCSUDRAFT_58181; mitochondrial enoyl-[acyl-carrier protein] reductase / trans-2-enoyl-CoA reductase: COCSUDRAFT_30456.
(9) Hexanoyl-[acp] + Malonyl-[acyl-carrier protein] => 3-Oxooctanoyl-[acp]. Hexanoyl-[acp] + Malonyl-[acyl-carrier protein] <=> 3-Oxooctanoyl-[acp] + CO2 + Acyl-carrier protein (R04957, EC 2.3.1.179, 2.3.1.85). Catalysed by fatty acid synthase, animal type: COCSUDRAFT_42572, COCSUDRAFT_44339, COCSUDRAFT_47508, COCSUDRAFT_49000, COCSUDRAFT_58178, COCSUDRAFT_58179, COCSUDRAFT_58181; 3-oxoacyl-[acyl-carrier-protein] synthase II: COCSUDRAFT_11277, COCSUDRAFT_54810, COCSUDRAFT_54967.
(10) 3-Oxooctanoyl-[acp] <=> (3R)-3-Hydroxyoctanoyl-[acyl-carrier protein]. (3R)-3-Hydroxyoctanoyl-[acyl-carrier protein] + NADP+ <=> 3-Oxooctanoyl-[acp] + NADPH + H+ (R04536, EC 1.1.1.100, 2.3.1.85). Catalysed by 3-oxoacyl-[acyl-carrier protein] reductase: COCSUDRAFT_31421, COCSUDRAFT_33281; fatty acid synthase, animal type: COCSUDRAFT_42572, COCSUDRAFT_44339, COCSUDRAFT_47508, COCSUDRAFT_49000, COCSUDRAFT_58178, COCSUDRAFT_58179, COCSUDRAFT_58181.
(11) (3R)-3-Hydroxyoctanoyl-[acyl-carrier protein] <=> trans-Oct-2-enoyl-[acp]. (3R)-3-Hydroxyoctanoyl-[acyl-carrier protein] <=> trans-Oct-2-enoyl-[acp] + H2O (R04537, EC 2.3.1.85, 4.2.1.59). Catalysed by fatty acid synthase, animal type: COCSUDRAFT_42572, COCSUDRAFT_44339, COCSUDRAFT_47508, COCSUDRAFT_49000, COCSUDRAFT_58178, COCSUDRAFT_58179, COCSUDRAFT_58181; 3-hydroxyacyl-[acyl-carrier-protein] dehydratase: COCSUDRAFT_53697.
(12) trans-Oct-2-enoyl-[acp] <=> Octanoyl-[acp]. Octanoyl-[acp] + NAD+ <=> trans-Oct-2-enoyl-[acp] + NADH + H+ (R04958, EC 1.3.1.9). Catalysed by enoyl-[acyl-carrier protein] reductase I: COCSUDRAFT_65820. Alternatively: Octanoyl-[acp] + NADP+ <=> trans-Oct-2-enoyl-[acp] + NADPH + H+ (R04959, EC 1.3.1.10, 2.3.1.85, 1.3.1.-). Catalysed by enoyl-[acyl-carrier protein] reductase I: COCSUDRAFT_65820; fatty acid synthase, animal type: COCSUDRAFT_42572, COCSUDRAFT_44339, COCSUDRAFT_47508, COCSUDRAFT_49000, COCSUDRAFT_58178, COCSUDRAFT_58179, COCSUDRAFT_58181; mitochondrial enoyl-[acyl-carrier protein] reductase / trans-2-enoyl-CoA reductase: COCSUDRAFT_30456.
(13) Octanoyl-[acp] + Malonyl-[acyl-carrier protein] => 3-Oxodecanoyl-[acp]. Octanoyl-[acp] + Malonyl-[acyl-carrier protein] <=> 3-Oxodecanoyl-[acp] + CO2 + Acyl-carrier protein (R04960, EC 2.3.1.179, 2.3.1.85). Catalysed by fatty acid synthase, animal type: COCSUDRAFT_42572, COCSUDRAFT_44339, COCSUDRAFT_47508, COCSUDRAFT_49000, COCSUDRAFT_58178, COCSUDRAFT_58179, COCSUDRAFT_58181; 3-oxoacyl-[acyl-carrier-protein] synthase II: COCSUDRAFT_11277, COCSUDRAFT_54810, COCSUDRAFT_54967.
(14) 3-Oxodecanoyl-[acp] <=> (3R)-3-Hydroxydecanoyl-[acyl-carrier protein]. (3R)-3-Hydroxydecanoyl-[acyl-carrier protein] + NADP+ <=> 3-Oxodecanoyl-[acp] + NADPH (R04534, EC 1.1.1.100, 2.3.1.85). Catalysed by 3-oxoacyl-[acyl-carrier protein] reductase: COCSUDRAFT_31421, COCSUDRAFT_33281; fatty acid synthase, animal type: COCSUDRAFT_42572, COCSUDRAFT_44339, COCSUDRAFT_47508, COCSUDRAFT_49000, COCSUDRAFT_58178, COCSUDRAFT_58179, COCSUDRAFT_58181.
(15) (3R)-3-Hydroxydecanoyl-[acyl-carrier protein] <=> trans-Dec-2-enoyl-[acp]. (3R)-3-Hydroxydecanoyl-[acyl-carrier protein] <=> trans-Dec-2-enoyl-[acp] + H2O (R04535, EC 2.3.1.85, 4.2.1.59). Catalysed by fatty acid synthase, animal type: COCSUDRAFT_42572, COCSUDRAFT_44339, COCSUDRAFT_47508, COCSUDRAFT_49000, COCSUDRAFT_58178, COCSUDRAFT_58179, COCSUDRAFT_58181; 3-hydroxyacyl-[acyl-carrier-protein] dehydratase: COCSUDRAFT_53697.
(16) trans-Dec-2-enoyl-[acp] <=> Decanoyl-[acp]. Decanoyl-[acp] + NAD+ <=> trans-Dec-2-enoyl-[acp] + NADH + H+ (R04961, EC 1.3.1.9). Catalysed by enoyl-[acyl-carrier protein] reductase I: COCSUDRAFT_65820. Alternatively: Decanoyl-[acp] + NADP+ <=> trans-Dec-2-enoyl-[acp] + NADPH + H+ (R04962, EC 1.3.1.10, 2.3.1.85, 1.3.1.-). Catalysed by enoyl-[acyl-carrier protein] reductase I: COCSUDRAFT_65820; fatty acid synthase, animal type: COCSUDRAFT_42572, COCSUDRAFT_44339, COCSUDRAFT_47508, COCSUDRAFT_49000, COCSUDRAFT_58178, COCSUDRAFT_58179, COCSUDRAFT_58181; mitochondrial enoyl-[acyl-carrier protein] reductase / trans-2-enoyl-CoA reductase: COCSUDRAFT_30456.
(17) Decanoyl-[acp] + Malonyl-[acyl-carrier protein] => 3-Oxododecanoyl-[acp]. Decanoyl-[acp] + Malonyl-[acyl-carrier protein] <=> 3-Oxododecanoyl-[acp] + CO2 + Acyl-carrier protein (R04963, EC 2.3.1.179, 2.3.1.85). Catalysed by fatty acid synthase, animal type: COCSUDRAFT_42572, COCSUDRAFT_44339, COCSUDRAFT_47508, COCSUDRAFT_49000, COCSUDRAFT_58178, COCSUDRAFT_58179, COCSUDRAFT_58181; 3-oxoacyl-[acyl-carrier-protein] synthase II: COCSUDRAFT_11277, COCSUDRAFT_54810, COCSUDRAFT_54967.
(18) 3-Oxododecanoyl-[acp] <=> (3R)-3-Hydroxydodecanoyl-[acyl-carrier protein]. (3R)-3-Hydroxydodecanoyl-[acyl-carrier protein] + NADP+ <=> 3-Oxododecanoyl-[acp] + NADPH + H+ (R04964, EC 1.1.1.100, 2.3.1.85). Catalysed by 3-oxoacyl-[acyl-carrier protein] reductase: COCSUDRAFT_31421, COCSUDRAFT_33281; fatty acid synthase, animal type: COCSUDRAFT_42572, COCSUDRAFT_44339, COCSUDRAFT_47508, COCSUDRAFT_49000, COCSUDRAFT_58178, COCSUDRAFT_58179, COCSUDRAFT_58181.
(19) (3R)-3-Hydroxydodecanoyl-[acyl-carrier protein] <=> trans-Dodec-2-enoyl-[acp]. (3R)-3-Hydroxydodecanoyl-[acyl-carrier protein] <=> trans-Dodec-2-enoyl-[acp] + H2O (R04965, EC 2.3.1.85, 4.2.1.59). Catalysed by fatty acid synthase, animal type: COCSUDRAFT_42572, COCSUDRAFT_44339, COCSUDRAFT_47508, COCSUDRAFT_49000, COCSUDRAFT_58178, COCSUDRAFT_58179, COCSUDRAFT_58181; 3-hydroxyacyl-[acyl-carrier-protein] dehydratase: COCSUDRAFT_53697.
(20) trans-Dodec-2-enoyl-[acp] <=> Dodecanoyl-[acyl-carrier protein]. Dodecanoyl-[acyl-carrier protein] + NAD+ <=> trans-Dodec-2-enoyl-[acp] + NADH + H+ (R04724, EC 1.3.1.9). Catalysed by enoyl-[acyl-carrier protein] reductase I: COCSUDRAFT_65820. Alternatively: Dodecanoyl-[acyl-carrier protein] + NADP+ <=> trans-Dodec-2-enoyl-[acp] + NADPH + H+ (R04725, EC 1.3.1.10, 2.3.1.85, 1.3.1.-). Catalysed by enoyl-[acyl-carrier protein] reductase I: COCSUDRAFT_65820; fatty acid synthase, animal type: COCSUDRAFT_42572, COCSUDRAFT_44339, COCSUDRAFT_47508, COCSUDRAFT_49000, COCSUDRAFT_58178, COCSUDRAFT_58179, COCSUDRAFT_58181; mitochondrial enoyl-[acyl-carrier protein] reductase / trans-2-enoyl-CoA reductase: COCSUDRAFT_30456.
(21) Dodecanoyl-[acyl-carrier protein] + Malonyl-[acyl-carrier protein] => 3-Oxotetradecanoyl-[acp]. Dodecanoyl-[acyl-carrier protein] + Malonyl-[acyl-carrier protein] <=> 3-Oxotetradecanoyl-[acp] + CO2 + Acyl-carrier protein (R04726, EC 2.3.1.179, 2.3.1.85). Catalysed by fatty acid synthase, animal type: COCSUDRAFT_42572, COCSUDRAFT_44339, COCSUDRAFT_47508, COCSUDRAFT_49000, COCSUDRAFT_58178, COCSUDRAFT_58179, COCSUDRAFT_58181; 3-oxoacyl-[acyl-carrier-protein] synthase II: COCSUDRAFT_11277, COCSUDRAFT_54810, COCSUDRAFT_54967.
(22) 3-Oxotetradecanoyl-[acp] <=> (3R)-3-Hydroxytetradecanoyl-[acyl-carrier protein]. (3R)-3-Hydroxytetradecanoyl-[acyl-carrier protein] + NADP+ <=> 3-Oxotetradecanoyl-[acp] + NADPH + H+ (R04566, EC 1.1.1.100, 2.3.1.85). Catalysed by 3-oxoacyl-[acyl-carrier protein] reductase: COCSUDRAFT_31421, COCSUDRAFT_33281; fatty acid synthase, animal type: COCSUDRAFT_42572, COCSUDRAFT_44339, COCSUDRAFT_47508, COCSUDRAFT_49000, COCSUDRAFT_58178, COCSUDRAFT_58179, COCSUDRAFT_58181.
(23) (3R)-3-Hydroxytetradecanoyl-[acyl-carrier protein] <=> trans-Tetradec-2-enoyl-[acp]. (3R)-3-Hydroxytetradecanoyl-[acyl-carrier protein] <=> trans-Tetradec-2-enoyl-[acp] + H2O (R04568, EC 2.3.1.85, 4.2.1.59). Catalysed by fatty acid synthase, animal type: COCSUDRAFT_42572, COCSUDRAFT_44339, COCSUDRAFT_47508, COCSUDRAFT_49000, COCSUDRAFT_58178, COCSUDRAFT_58179, COCSUDRAFT_58181; 3-hydroxyacyl-[acyl-carrier-protein] dehydratase: COCSUDRAFT_53697.
(24) trans-Tetradec-2-enoyl-[acp] <=> Tetradecanoyl-[acp]. Tetradecanoyl-[acp] + NAD+ <=> trans-Tetradec-2-enoyl-[acp] + NADH + H+ (R04966, EC 1.3.1.9). Catalysed by enoyl-[acyl-carrier protein] reductase I: COCSUDRAFT_65820. Alternatively: Tetradecanoyl-[acp] + NADP+ <=> trans-Tetradec-2-enoyl-[acp] + NADPH + H+ (R04967, EC 1.3.1.10, 2.3.1.85, 1.3.1.-). Catalysed by enoyl-[acyl-carrier protein] reductase I: COCSUDRAFT_65820; fatty acid synthase, animal type: COCSUDRAFT_42572, COCSUDRAFT_44339, COCSUDRAFT_47508, COCSUDRAFT_49000, COCSUDRAFT_58178, COCSUDRAFT_58179, COCSUDRAFT_58181; mitochondrial enoyl-[acyl-carrier protein] reductase / trans-2-enoyl-CoA reductase: COCSUDRAFT_30456.
(25) Tetradecanoyl-[acp] + Malonyl-[acyl-carrier protein] => 3-Oxohexadecanoyl-[acp]. Tetradecanoyl-[acp] + Malonyl-[acyl-carrier protein] <=> 3-Oxohexadecanoyl-[acp] + CO2 + Acyl-carrier protein (R04968, EC 2.3.1.179, 2.3.1.85). Catalysed by fatty acid synthase, animal type: COCSUDRAFT_42572, COCSUDRAFT_44339, COCSUDRAFT_47508, COCSUDRAFT_49000, COCSUDRAFT_58178, COCSUDRAFT_58179, COCSUDRAFT_58181; 3-oxoacyl-[acyl-carrier-protein] synthase II: COCSUDRAFT_11277, COCSUDRAFT_54810, COCSUDRAFT_54967.
(26) 3-Oxohexadecanoyl-[acp] <=> (3R)-3-Hydroxypalmitoyl-[acyl-carrier protein]. (3R)-3-Hydroxypalmitoyl-[acyl-carrier protein] + NADP+ <=> 3-Oxohexadecanoyl-[acp] + NADPH + H+ (R04543, EC 1.1.1.100, 2.3.1.85). Catalysed by 3-oxoacyl-[acyl-carrier protein] reductase: COCSUDRAFT_31421, COCSUDRAFT_33281; fatty acid synthase, animal type: COCSUDRAFT_42572, COCSUDRAFT_44339, COCSUDRAFT_47508, COCSUDRAFT_49000, COCSUDRAFT_58178, COCSUDRAFT_58179, COCSUDRAFT_58181.
(27) (3R)-3-Hydroxypalmitoyl-[acyl-carrier protein] <=> trans-Hexadec-2-enoyl-[acp]. (3R)-3-Hydroxypalmitoyl-[acyl-carrier protein] <=> trans-Hexadec-2-enoyl-[acp] + H2O (R04544, EC 2.3.1.85, 4.2.1.59). Catalysed by fatty acid synthase, animal type: COCSUDRAFT_42572, COCSUDRAFT_44339, COCSUDRAFT_47508, COCSUDRAFT_49000, COCSUDRAFT_58178, COCSUDRAFT_58179, COCSUDRAFT_58181; 3-hydroxyacyl-[acyl-carrier-protein] dehydratase: COCSUDRAFT_53697.
(28) trans-Hexadec-2-enoyl-[acp] <=> Hexadecanoyl-[acp]. Hexadecanoyl-[acp] + NAD+ <=> trans-Hexadec-2-enoyl-[acp] + NADH + H+ (R04969, EC 1.3.1.9). Catalysed by enoyl-[acyl-carrier protein] reductase I: COCSUDRAFT_65820. Alternatively: Hexadecanoyl-[acp] + NADP+ <=> trans-Hexadec-2-enoyl-[acp] + NADPH + H+ (R04970, EC 1.3.1.10, 2.3.1.85, 1.3.1.-). Catalysed by enoyl-[acyl-carrier protein] reductase I: COCSUDRAFT_65820; fatty acid synthase, animal type: COCSUDRAFT_42572, COCSUDRAFT_44339, COCSUDRAFT_47508, COCSUDRAFT_49000, COCSUDRAFT_58178, COCSUDRAFT_58179, COCSUDRAFT_58181; mitochondrial enoyl-[acyl-carrier protein] reductase / trans-2-enoyl-CoA reductase: COCSUDRAFT_30456.

Reaction sequence 2:
(1) Acetyl-CoA <=> Malonyl-CoA. ATP + Acetyl-CoA + HCO3- <=> ADP + Orthophosphate + Malonyl-CoA (R00742, EC 6.4.1.2). Catalysed by acetyl-CoA carboxylase, biotin carboxylase subunit: COCSUDRAFT_64553; acetyl-CoA carboxylase carboxyl transferase subunit alpha: COCSUDRAFT_27575; acetyl-CoA carboxylase carboxyl transferase subunit beta: accD (CospP_p051); acetyl-CoA carboxylase biotin carboxyl carrier protein: COCSUDRAFT_65159; acetyl-CoA carboxylase / biotin carboxylase 1: COCSUDRAFT_26470.
(2) Malonyl-CoA => Malonyl-[acyl-carrier protein]. Malonyl-CoA + Acyl-carrier protein <=> CoA + Malonyl-[acyl-carrier protein] (R01626, EC 2.3.1.39, 2.3.1.85). Catalysed by [acyl-carrier-protein] S-malonyltransferase: COCSUDRAFT_16677, COCSUDRAFT_27235; fatty acid synthase, animal type: COCSUDRAFT_42572, COCSUDRAFT_44339, COCSUDRAFT_47508, COCSUDRAFT_49000, COCSUDRAFT_58178, COCSUDRAFT_58179, COCSUDRAFT_58181.
(3) From the substrate of step 1: Acetyl-CoA => Acetyl-[acyl-carrier protein]. Acetyl-CoA + Acyl-carrier protein <=> CoA + Acetyl-[acyl-carrier protein] (R01624, EC 2.3.1.85). Catalysed by fatty acid synthase, animal type: COCSUDRAFT_42572, COCSUDRAFT_44339, COCSUDRAFT_47508, COCSUDRAFT_49000, COCSUDRAFT_58178, COCSUDRAFT_58179, COCSUDRAFT_58181.
(4) Acetyl-[acyl-carrier protein] + Malonyl-[acyl-carrier protein] => Acetoacetyl-[acp]. Reaction R04355 (COCSUDRAFT_42572, COCSUDRAFT_44339, COCSUDRAFT_47508, COCSUDRAFT_49000, COCSUDRAFT_58178, COCSUDRAFT_58179, COCSUDRAFT_58181, COCSUDRAFT_11277, COCSUDRAFT_54810, COCSUDRAFT_54967), as in step 1 of reaction sequence 1.
- Alternative to steps 3-4: Acetyl-CoA + Malonyl-[acyl-carrier protein] => Acetoacetyl-[acp]. Acetyl-CoA + Malonyl-[acyl-carrier protein] <=> Acetoacetyl-[acp] + CoA + CO2 (R10707, EC 2.3.1.180). Catalysed by 3-oxoacyl-[acyl-carrier-protein] synthase III: COCSUDRAFT_54940.

Further reactions:
- Hexadecanoic acid => Palmitoyl-CoA. ATP + Hexadecanoic acid + CoA <=> AMP + Palmitoyl-CoA + Diphosphate (R01280, EC 6.2.1.3). Catalysed by long-chain-fatty-acid---CoA ligase: COCSUDRAFT_12949, COCSUDRAFT_28164, COCSUDRAFT_54281, COCSUDRAFT_54565, COCSUDRAFT_60008.
- Acyl-[acyl-carrier protein] + Malonyl-[acyl-carrier protein] => 3-Oxoacyl-[acyl-carrier protein]. Acyl-[acyl-carrier protein] + Malonyl-[acyl-carrier protein] <=> 3-Oxoacyl-[acyl-carrier protein] + CO2 + Acyl-carrier protein (R02768, EC 2.3.1.179). Catalysed by 3-oxoacyl-[acyl-carrier-protein] synthase II: COCSUDRAFT_11277, COCSUDRAFT_54810, COCSUDRAFT_54967.
- 3-Oxoacyl-[acyl-carrier protein] <=> (3R)-3-Hydroxyacyl-[acyl-carrier protein]. (3R)-3-Hydroxyacyl-[acyl-carrier protein] + NADP+ <=> 3-Oxoacyl-[acyl-carrier protein] + NADPH + H+ (R02767, EC 1.1.1.100). Catalysed by 3-oxoacyl-[acyl-carrier protein] reductase: COCSUDRAFT_31421, COCSUDRAFT_33281.
- (3R)-3-Hydroxyacyl-[acyl-carrier protein] <=> trans-2,3-Dehydroacyl-[acyl-carrier protein]. (3R)-3-Hydroxyacyl-[acyl-carrier protein] <=> trans-2,3-Dehydroacyl-[acyl-carrier protein] + H2O (R10208, EC 4.2.1.59). Catalysed by 3-hydroxyacyl-[acyl-carrier-protein] dehydratase: COCSUDRAFT_53697.
- trans-2,3-Dehydroacyl-[acyl-carrier protein] <=> Acyl-[acyl-carrier protein]. Acyl-[acyl-carrier protein] + NAD+ <=> trans-2,3-Dehydroacyl-[acyl-carrier protein] + NADH + H+ (R01403, EC 1.3.1.9). Catalysed by enoyl-[acyl-carrier protein] reductase I: COCSUDRAFT_65820.
- trans-2,3-Dehydroacyl-[acyl-carrier protein] <=> Acyl-[acyl-carrier protein]. Acyl-[acyl-carrier protein] + NADP+ <=> trans-2,3-Dehydroacyl-[acyl-carrier protein] + NADPH + H+ (R01404, EC 1.3.1.10, 1.3.1.-). Catalysed by enoyl-[acyl-carrier protein] reductase I: COCSUDRAFT_65820; fatty acid synthase, animal type: COCSUDRAFT_42572, COCSUDRAFT_44339, COCSUDRAFT_47508, COCSUDRAFT_49000, COCSUDRAFT_58178, COCSUDRAFT_58179, COCSUDRAFT_58181; mitochondrial enoyl-[acyl-carrier protein] reductase / trans-2-enoyl-CoA reductase: COCSUDRAFT_30456.
- Hexadecanoyl-[acp] + Malonyl-[acyl-carrier protein] => 3-Oxostearoyl-[acp]. Hexadecanoyl-[acp] + Malonyl-[acyl-carrier protein] <=> 3-Oxostearoyl-[acp] + Acyl-carrier protein + CO2 (R07762, EC 2.3.1.179). Catalysed by 3-oxoacyl-[acyl-carrier-protein] synthase II: COCSUDRAFT_11277, COCSUDRAFT_54810, COCSUDRAFT_54967.
- 3-Oxostearoyl-[acp] <=> (3R)-3-Hydroxyoctadecanoyl-[acyl-carrier protein]. 3-Oxostearoyl-[acp] + NADPH + H+ <=> (3R)-3-Hydroxyoctadecanoyl-[acyl-carrier protein] + NADP+ (R07763, EC 1.1.1.100). Catalysed by 3-oxoacyl-[acyl-carrier protein] reductase: COCSUDRAFT_31421, COCSUDRAFT_33281.
- (3R)-3-Hydroxyoctadecanoyl-[acyl-carrier protein] <=> (2E)-Octadecenoyl-[acp]. (3R)-3-Hydroxyoctadecanoyl-[acyl-carrier protein] <=> (2E)-Octadecenoyl-[acp] + H2O (R07764, EC 2.3.1.-, 4.2.1.-). Catalysed by 3-hydroxyacyl-[acyl-carrier-protein] dehydratase: COCSUDRAFT_53697.
- (2E)-Octadecenoyl-[acp] <=> Octadecanoyl-[acyl-carrier protein]. (2E)-Octadecenoyl-[acp] + NADH + H+ <=> Octadecanoyl-[acyl-carrier protein] + NAD+ (R07765, EC 1.3.1.9). Catalysed by enoyl-[acyl-carrier protein] reductase I: COCSUDRAFT_65820.
- Octadecanoyl-[acyl-carrier protein] => Oleoyl-[acyl-carrier protein]. Octadecanoyl-[acyl-carrier protein] + 2 Reduced ferredoxin + Oxygen + 2 H+ <=> Oleoyl-[acyl-carrier protein] + 2 Oxidized ferredoxin + 2 H2O (R03370, EC 1.14.19.2). Catalysed by acyl-[acyl-carrier protein] desaturase: COCSUDRAFT_53735.
- Oleoyl-[acyl-carrier protein] => (9Z)-Octadecenoic acid. Oleoyl-[acyl-carrier protein] + H2O <=> Acyl-carrier protein + (9Z)-Octadecenoic acid (R02814, EC 3.1.2.14). Catalysed by fatty acyl-ACP thioesterase A: COCSUDRAFT_4465.
- Octadecanoyl-[acyl-carrier protein] => Octadecanoic acid. Octadecanoyl-[acyl-carrier protein] + H2O <=> Acyl-carrier protein + Octadecanoic acid (R08163, EC 3.1.2.14). Catalysed by fatty acyl-ACP thioesterase A: COCSUDRAFT_4465.
- Tetradecanoyl-[acp] => Tetradecanoic acid. Tetradecanoyl-[acp] + H2O <=> Acyl-carrier protein + Tetradecanoic acid (R08159, EC 3.1.2.14). Catalysed by fatty acid synthase, animal type: COCSUDRAFT_42572, COCSUDRAFT_44339, COCSUDRAFT_47508, COCSUDRAFT_49000, COCSUDRAFT_58178, COCSUDRAFT_58179, COCSUDRAFT_58181.
- Hexadecanoyl-[acp] => Hexadecanoic acid. Hexadecanoyl-[acp] + H2O <=> Acyl-carrier protein + Hexadecanoic acid (R01706, EC 2.3.1.85). Catalysed by fatty acid synthase, animal type: COCSUDRAFT_42572, COCSUDRAFT_44339, COCSUDRAFT_47508, COCSUDRAFT_49000, COCSUDRAFT_58178, COCSUDRAFT_58179, COCSUDRAFT_58181.
- Hexadecanoyl-[acp] => Hexadecenoyl-[acyl-carrier protein]. Hexadecanoyl-[acp] + 2 Reduced ferredoxin + Oxygen + 2 H+ <=> Hexadecenoyl-[acyl-carrier protein] + 2 Oxidized ferredoxin + 2 H2O (R08161, EC 1.14.19.2). Catalysed by acyl-[acyl-carrier protein] desaturase: COCSUDRAFT_53735.
- Hexadecenoyl-[acyl-carrier protein] => (9Z)-Hexadecenoic acid. Hexadecenoyl-[acyl-carrier protein] + H2O <=> Acyl-carrier protein + (9Z)-Hexadecenoic acid (R08162, EC 3.1.2.14). Catalysed by fatty acyl-ACP thioesterase A: COCSUDRAFT_4465.
- Malonyl-CoA + Acetyl-CoA => Long-chain fatty acid. Acetyl-CoA + n Malonyl-CoA + 2n NADPH + 2n H+ <=> Long-chain fatty acid + n CO2 + 2n NADP+ + (n+1) CoA + n H2O (R05188, EC 2.3.1.85). Catalysed by fatty acid synthase, animal type: COCSUDRAFT_42572, COCSUDRAFT_44339, COCSUDRAFT_47508, COCSUDRAFT_49000, COCSUDRAFT_58178, COCSUDRAFT_58179, COCSUDRAFT_58181.
- Long-chain fatty acid => Long-chain acyl-CoA. ATP + Long-chain fatty acid + CoA <=> AMP + Diphosphate + Long-chain acyl-CoA (R00390, EC 6.2.1.3). Catalysed by long-chain-fatty-acid---CoA ligase: COCSUDRAFT_12949, COCSUDRAFT_28164, COCSUDRAFT_54281, COCSUDRAFT_54565, COCSUDRAFT_60008.
- Malonate => Malonyl-CoA. ATP + Malonate + CoA <=> AMP + Diphosphate + Malonyl-CoA (R12300, EC 6.2.1.76, 6.2.1.-). Catalysed by malonyl-CoA/methylmalonyl-CoA synthetase: COCSUDRAFT_1836.
- Long-chain acyl-[acyl-carrier protein] => Long-chain fatty acid. Long-chain acyl-[acyl-carrier protein] + H2O <=> Acyl-carrier protein + Long-chain fatty acid (R12329, EC 3.1.2.14). Catalysed by fatty acyl-ACP thioesterase A: COCSUDRAFT_4465.

Other genes on the map:
- COCSUDRAFT_53954: acyl carrier protein [K03955]

This pathway is Fatty acid biosynthesis - Coccomyxa subellipsoidea.
KEGG pathway csl00061
Class: Metabolism > Lipid metabolism

Modules complete in this genome:
- beta-Oxidation, acyl-CoA synthesis (M00086)
- Fatty acid biosynthesis, initiation (M00082)
- Fatty acid biosynthesis, elongation (M00083)
